Cell cycle organisation > mitosis and meiosis > chromatin condensation > condensin II complex > component CAP-H2
Cenchrus purpureus, MapMan bin assignment (PLAZA 5.0)

Identifier: 13.3.1.3.3
Parent bin: Cell cycle organisation > mitosis and meiosis > chromatin condensation > condensin II complex

Genes assigned to this bin (3):
- GWHGAORA048958
- GWHGAORA006940
- GWHGAORA006848
